One subsystem of EMBL GEMs Microbacterium ginsengisoli DSM 18659, a genome-scale metabolic model of Microbacterium ginsengisoli DSM 18659: 6 reactions and 3 genes.
The model file names no subsystems; reactions are grouped by the subsystem or pathway that their identifiers have in BiGG, VMH, KEGG or MetaCyc, so a group may be only a fragment of its pathway.

1. Aldehyde dehydrogenase  propanal  NAD
   H2O + NAD+ + Propanal -> 2 H+ + NADH + Propionate (n-C3:0)  (cytosol)
   Genes: RR49_RS13300

2. Arabinose reductase, EC 1.1.1.2, 1.1.1.21
   L-Arabinose + H+ + NADPH <-> NADP+ + L Arabinitol  (cytosol)
   Genes: RR49_RS09225

3. FORAMD, EC 3.5.1.49
   H2O + Formamide -> Formate + Ammonium  (cytosol)
   Genes: RR49_RS03545

4. Inositol catabolic reactions  lumped
   ATP + 2-Inosose -> ADP + Dihydroxyacetone phosphate + 2 H+ + Malonate semialdehyde  (cytosol)

5. Methyl cis aconitase
   2-Methylcitrate <-> Methylisocitrate  (cytosol)

6. B phosphoglucomutase, EC 5.4.2.6
   Beta D glucose 6 phosphate <-> Beta D Glucose 1 phosphate  (cytosol)

Subsystem: Carbohydrates and related molecules